GMP biosynthesis in Lachnellula occidentalis

Class: Purine metabolism. Proteins placed by automatic annotation (unreviewed entries).

Sub-pathway: GMP from XMP (L-Gln route)
Step 1 of 1: GMP synthase (glutamine-hydrolyzing) (EC 6.3.5.2). Genes: gua1 (LOCC1_G001780, A0A8H8S5D8)
  XMP + L-glutamine + ATP + H2O = GMP + L-glutamate + AMP + diphosphate + 2 H(+) [RHEA:11680]
